N(7)-methylguanine-tRNA biosynthesis in Achromobacter animicus

Class: tRNA modification. Proteins placed by automatic annotation (unreviewed entries).

Member: tRNA (guanine(46)-N(7))-methyltransferase (EC 2.1.1.33). Genes: trmB (LMG26690_01367, A0A6S6ZGA5)
  guanosine(46) in tRNA + S-adenosyl-L-methionine = N(7)-methylguanosine(46) in tRNA + S-adenosyl-L-homocysteine [RHEA:42708]
